Organism: Oropetium thomaeum
Source: MapMan bin assignment (PLAZA 5.0)

BRCA1-BARD1 heterodimer (4):
Ot_Chr5_g03369, Ot_Chr6_g12093, Ot_Chr5_g03498, Ot_Chr3_g11655

BRCC complex (5):
Ot_Chr10_g24987, Ot_Chr10_gn30226, Ot_Chr3_g07191, Ot_Chr5_gn36257, Ot_Un1_g16388

Resection MRE11-RAD50-NBS1 (MRN) complex (5):
Ot_Chr6_g01810, Ot_Chr2_gn32328, Ot_Chr1_g11223, Ot_Chr1_gn30590, Ot_Chr2_gn32326

Exonuclease (2):
Ot_Chr2_g10618 Ot_Chr3_g12697

Factor (2):
Ot_Chr3_g09915 Ot_Chr5_g15521

Smc5-Smc6 complex (13):
Ot_Chr2_g15546, Ot_Chr7_gn37824, Ot_Chr2_gn32773, Ot_Chr2_g17437, Ot_Chr5_g03889, Ot_Chr4_gn35236, Ot_Chr1_g09277, Ot_Chr2_gn32217, Ot_Chr2_gn32771, Ot_Chr7_g26957, Ot_Un101_gn39970, Ot_Chr7_gn37821, Ot_Chr1_g18474

SsDNA endonuclease (1):
Ot_Chr2_g17445

Single-strand annealing (SSA) pathway (3):
Ot_Chr5_g15378, Ot_Chr3_g12924, Ot_Chr7_g13602

MapMan bin: DNA damage response > homologous recombination repair (HR)
Identifier: 14.3
Parent bin: DNA damage response
Child terms with annotated genes: DNA damage response > homologous recombination repair (HR) > BRCA1-BARD1 DNA-damage response heterodimer (4); DNA damage response > homologous recombination repair (HR) > BRCC DNA-damage response complex (5); DNA damage response > homologous recombination repair (HR) > DNA resection MRE11-RAD50-NBS1 (MRN) complex (5); DNA damage response > homologous recombination repair (HR) > exonuclease (EXO1) (2); DNA damage response > homologous recombination repair (HR) > repair factor (MDC1) (2); DNA damage response > homologous recombination repair (HR) > Smc5-Smc6 complex (13); DNA damage response > homologous recombination repair (HR) > ssDNA endonuclease (COM1/SAE2) (1); DNA damage response > homologous recombination repair (HR) > single-strand annealing (SSA) pathway (3)
